EMBL GEMs Micromonospora cremea DSM 45599, a genome-scale metabolic model of Micromonospora cremea DSM 45599: subsystems with one or two reactions
The model file names no subsystems; reactions are grouped by the subsystem or pathway that their identifiers have in BiGG, VMH, KEGG or MetaCyc, so a group may be only a fragment of its pathway.

Glycolysis
- ATP + 2 H+ + 2-Dehydro-D-gluconate -> ADP + 6-Phospho-2-dehydro-D-gluconate in the cytosol. Dehydrogluconokinase (EC 2.7.1.13), encoded by WP_074311481.1.
- NADPH + 6-Phospho-2-dehydro-D-gluconate <-> 6-Phospho-D-gluconate + 2 H+ + NADP+ in the cytosol. Phosphogluconate 2 dehydrogenase (EC 1.1.1.43), encoded by WP_074315360.1.

Benzoate degradation
- CoA + 3-Oxoadipyl-CoA -> Acetyl-CoA + Succinyl-CoA in the cytosol. 3-oxoadipyl-CoA thiolase (EC 2.3.1.174), encoded by WP_074316888.1 or WP_074317857.1.

Urea cycle and metabolism of amino groups
- 4-Aminobutanal + H2O + NADP+ -> 4-Aminobutanoate + 2 H+ + NADPH in the cytosol. 4-Aminobutyraldehyde:NAD+ oxidoreductase (EC 1.2.1.3), encoded by WP_074316993.1.

Aminosugars metabolism
- N-Acetyl-D-glucosamine 6-phosphate <-> N-Acetyl-D-glucosamine 1-phosphate in the cytosol. Phosphoacetylglucosamine mutase (EC 5.4.2.3), encoded by WP_074314526.1.

Nucleotides
- DAMP + DATP <-> 2 DADP in the cytosol. Adenylate kinase (d form), encoded by WP_007465256.1.
- ATP + H+ + Sulfate -> Adenosine 5'-phosphosulfate + Diphosphate in the cytosol. Sulfate adenylyltransferase (EC 2.7.7.4), encoded by WP_074316644.1 and WP_074316646.1.

Purine synthesis
- Adenosine + GTP -> AMP + GDP + H+ in the cytosol. Adenosine kinase, encoded by WP_074313191.1.
- Adenosine + DGTP -> AMP + DGDP + H+ in the cytosol. Adenosine kinase, encoded by WP_074313191.1.

Transport of unknown mechanism
- Acetamide [extracellular space] <-> Acetamide [cytosol]. Acetamide transport, extracellular, no gene assigned.

Thiamine metabolism
- 5-amino-1-(5-phospho-D-ribosyl)imidazole + 2 H+ -> 4-Amino-5-hydroxymethyl-2-methylpyrimidine + Glycolaldehyde + Phosphate in the cytosol. 4 amino 5 hydroxymethyl 2 methylpyrimidine synthetase, encoded by WP_074314547.1.

Coenzymes and prosthetic groups
- 5-amino-1-(5-phospho-D-ribosyl)imidazole + H2O -> 4-Amino-5-hydroxymethyl-2-methylpyrimidine + Glycolaldehyde + 0.5 O2 + Phosphate in the cytosol. 4 amino 5 hydroxymethyl 2 methylpyrimidine synthetase, encoded by WP_074314547.1.

IMP Biosynthesis
- 5-amino-1-(5-phospho-D-ribosyl)imidazole + CO2 <-> 5-amino-1-(5-phospho-D-ribosyl)imidazole-4-carboxylate + H+ in the cytosol. Phosphoribosylaminoimidazole carboxylase (EC 4.1.1.21), encoded by (WP_074316925.1 and WP_074316927.1) or (WP_074316925.1 and WP_074317014.1).

Purine metabolism
- Allantoin [extracellular space] + H+ [extracellular space] <-> Allantoin [cytosol] + H+ [cytosol]. Allantoin transport in via proton symport, encoded by WP_084757348.1.
- ATP + IDP -> ADP + ITP in the cytosol. Nucleoside diphosphate kinase  ATPIDP (EC 2.7.4.6), encoded by WP_074313773.1.

Other Amino Acid Metabolism
- H2O + Acetamide -> Acetate + Ammonium in the cytosol. Amidase (EC 3.5.1.4), encoded by WP_074316909.1.
- Choline + NAD+ -> Betaine aldehyde + H+ + NADH in the cytosol. Choline dehydrogenase (EC 1.1.1.1), no gene assigned.

Ubiquinone Biosynthesis
- 2-Demethylmenaquinone 8 + S-Adenosyl-L-methionine + H+ -> S-Adenosyl-L-homocysteine + Menaquinol 8 in the cytosol. S-adenosylmethione:2-demthylmenaquinone methyltransferase (menaquinone 8), encoded by WP_074316033.1.

Glycine, serine and threonine metabolism
- Betaine aldehyde + H2O + NAD+ -> Glycine betaine + 2 H+ + NADH in the cytosol. Betaine-aldehyde dehydrogenase (EC 1.2.1.8), encoded by WP_074310119.1 or WP_074310834.1 or WP_084757158.1.
- Glycine + H+ + Lipoylprotein -> CO2 + S Aminomethyldihydrolipoylprotein in the cytosol. Glycine-cleavage complex (EC 1.4.4.2), encoded by WP_074310194.1.

Alternate Carbon and Nitrogen source, Amines and Polyamines Metabolism
- Betaine aldehyde + H2O + NADP+ -> Glycine betaine + 2 H+ + NADPH in the cytosol. Betaine-aldehyde dehydrogenase (EC 1.2.1.8), encoded by WP_074310119.1 or WP_074310834.1 or WP_084757158.1.

Butanoate metabolism
- NAD+ + R R 2 3 Butanediol <-> H+ + NADH + R Acetoin in the cytosol. R R  butanediol dehydrogenase (EC 1.1.1.4), encoded by WP_074309174.1.
- CO2 + H2O <-> H+ + Bicarbonate in the cytosol. HCO3 equilibration reaction (EC 4.2.1.1), encoded by WP_074316329.1 (can also be spontaneous).

Methanogenesis
- H2O + 2 Ferredoxin (oxidized) 2[4Fe-4S] + Carbon monoxide -> CO2 + 2 H+ + 2 Ferredoxin (reduced) 2[4Fe-4S] in the cytosol. CODH2r, encoded by WP_074310949.1 and WP_074310951.1 and WP_074310953.1.

Folate biosynthesis
- Dihydroneopterin -> Glycolaldehyde + 2 Amino 4 hydroxy 6 hydroxymethyl 7 8 dihydropteridine in the cytosol. Dihydroneopterin aldolase, no gene assigned.

Riboflavin metabolism
- GTP + 3 H2O -> Formate + 2 H+ + Diphosphate + 2 5 Diamino 6 hydroxy 4 5 phosphoribosylamino pyrimidine in the cytosol. GTP cyclohydrolase II, encoded by WP_074310721.1 or WP_074318589.1.
- H+ + H2O + 2 5 Diamino 6 hydroxy 4 5 phosphoribosylamino pyrimidine -> 5-Amino-6-(5'-phosphoribosylamino)uracil + Ammonium in the cytosol. Diaminohydroxyphosphoribosylaminopyrimidine deaminase, encoded by WP_074318586.1.

Cellulose Metabolism
- 124 H2O + Celluose (n=500 repeating units, beta-1,4 glc) -> 125 Cellulose (n=4 repeating units) in the extracellular space. Endoglucanase (beta-1,4 glc) (extracellular), encoded by WP_074311290.1.

Iron uptake and metabolism
- 2 Flavodoxin semi oxidized + NADPH -> 2 Flavodoxin reduced + H+ + NADP+ in the cytosol. Flavodoxin reductase (NADPH), no gene assigned.

Photosynthesis
- H+ + NADP+ + 2 Reduced ferredoxin <-> NADPH + 2 Oxidized ferredoxin in the cytosol. Ferredoxin---NADP+ reductase (EC 1.18.1.2), no gene assigned.

Respiratory chain
- NADP+ + Reduced ferredoxin <-> H+ + NADPH + Oxidized ferredoxin in the cytosol. FRDO (EC 1.18.1.2), encoded by WP_074316459.1 and WP_074316461.1.

One carbon pool by folate
- 5,6,7,8-Tetrahydrofolate + S Aminomethyldihydrolipoylprotein -> 5,10-Methylenetetrahydrofolate + Ammonium + Dihydrolipolprotein in the cytosol. Glycine cleavage complex (EC 2.1.2.10), encoded by WP_074313213.1.

Glyoxylate Metabolism
- ATP + (R)-Glycerate -> 3-Phospho-D-glycerate + ADP + H+ in the cytosol. Glycerate kinase (EC 2.7.1.31), encoded by WP_074318816.1.
- Glyoxylate + H+ + NADH -> Glycolate + NAD+ in the cytosol. Glycolate dehydrogenase (NAD) (EC 1.1.1.79), encoded by WP_074311201.1.

Glutathione metabolism
- 2 Reduced glutathione + Hydrogen peroxide -> Oxidized glutathione + 2 H2O in the cytosol. Glutathione peridoxase (EC 1.11.1.9), encoded by WP_074313106.1.

Putative Transporters
- 3-hydroxycinnamic acid [extracellular space] + H+ [extracellular space] <-> 3-hydroxycinnamic acid [cytosol] + H+ [cytosol]. 3-hydroxycinnamic acid transport via proton symport, reversible, no gene assigned.
- 3-(3-hydroxy-phenyl)propionate [extracellular space] + H+ [extracellular space] <-> 3-(3-hydroxy-phenyl)propionate [cytosol] + H+ [cytosol]. 3-(3-hydroxyphenyl)propionate transport via proton symport, reversible, no gene assigned.

Terpenoid backbone biosynthesis
- Hydroxymethylglutaryl CoA -> Acetoacetate + Acetyl-CoA in the cytosol. Hydroxymethylglutaryl-CoA lyase (EC 4.1.3.4), encoded by WP_074315642.1.

Channel-type facilitator
- Potassium [cytosol] + H+ [extracellular space] -> H+ [cytosol] + Potassium [extracellular space]. Potassium transport out via proton antiport, encoded by WP_074315769.1 or WP_074317985.1 or WP_074317987.1 or WP_074317989.1 or WP_074317993.1.

Laminarine Metabolism
- H2O + Laminaribiose -> 2 D-Glucose in the cytosol. Laminaribiase, encoded by WP_084757426.1.
- 14 H2O + Laminarin (n=30 repeat units, beta -1,3 glc) -> 15 Laminaribiose in the extracellular space. Laminarinase (extracellular), encoded by WP_074318309.1.

Inositol phosphate metabolism
- D-Glucose 6-phosphate -> 1D-myo-Inositol 1-phosphate in the cytosol. Myo Inositol 1 phosphate synthase (EC 5.5.1.4), encoded by WP_074309839.1 or WP_074313518.1 or WP_074315528.1 or WP_074316224.1.

1 2 Propanediol Catabolism
- CoA + NAD+ + Propanal <-> H+ + NADH + Propanoyl-CoA in the cytosol. Methylmalonate-semialdehyde dehydrogenase (propanol) (EC 1.2.1.87), encoded by WP_074311211.1.

Inositol Metabolism
- CoA + Malonate semialdehyde + NAD+ -> Acetyl-CoA + CO2 + NADH in the cytosol. Methylmalonate-semialdehyde dehydrogenase (malonic semialdehyde) (EC 1.2.1.27), encoded by WP_074311211.1.

Mannitol Metabolism
- NAD+ + D-Mannitol -> D-Fructose + H+ + NADH in the cytosol. Mannitol dehydrogenase (fructose) (EC 1.1.1.67), encoded by WP_074314666.1.
- NAD+ + D-Mannitol <-> H+ + D-Mannose + NADH in the cytosol. Mannitol dehydrogenase (EC 1.1.1.255), encoded by WP_074314666.1.

Sugar Metabolism
- Maltoheptaose -> Maltooligosyltrehalose in the cytosol. MOTS, encoded by WP_074309489.1.
- H2O + Maltooligosyltrehalose -> Maltopentaose + Trehalose in the cytosol. MOTH, encoded by WP_074309490.1.

NAD Metabolism
- ATP + Deamino-NAD+ + L-Glutamine + H2O -> AMP + L-Glutamate + H+ + NAD+ + Diphosphate in the cytosol. Nicotinate-mononucleotide adenylyltransferase (EC 6.3.5.1), encoded by WP_074313277.1.
- Phosphate + N Ribosylnicotinamide C11H15N2O5 <-> H+ + Nicotinamide + Alpha-D-Ribose 1-phosphate in the cytosol. Purine nucleoside phosphorylase (EC 2.4.2.1), encoded by WP_074315244.1.

Nicotinate and nicotinamide metabolism
- H+ + Nicotinate + 5-Phospho-alpha-D-ribose 1-diphosphate -> Nicotinate D-ribonucleotide + Diphosphate in the cytosol. NAPRTase (EC 2.4.2.11), encoded by WP_074317159.1.

Other
- H+ + Ammonia <-> Ammonium in the cytosol. Ammomnium proton dissociation, spontaneous (no gene).

Biomass and maintenance functions
- ATP + H2O -> ADP + H+ + Phosphate in the cytosol. Nucleoside-triphosphatase (ATP) (EC 3.6.4.9), encoded by WP_074314223.1 or WP_074314961.1 or WP_074315762.1 or WP_074318788.1.
- ATP + H2O -> ADP + H+ + Phosphate in the cytosol. ATP maintenance requirement (EC 3.6.1.15, 3.6.1.3, 3.6.1.5), spontaneous (no gene).

Nitrite metabolism
- Nitrate + Reduced thioredoxin -> H2O + Nitrite + Oxidized thioredoxin in the cytosol. NTRARz, encoded by WP_074317662.1.

Photorespiration/Glyoxylate Degredation
- H+ + Oxalate -> CO2 + Formate in the cytosol. Oxalate decarboxylase (EC 4.1.1.2), no gene assigned.

Aromatic Acid Breakdown
- Phenylacetic acid [extracellular space] <-> Phenylacetic acid [periplasm]. Phenylacetic acid transport via outer membrane porin, encoded by WP_074311946.1 or WP_074318339.1.

Gluconeogenesis
- H+ + Pyruvate + Lipoamide -> CO2 + S-Acetyldihydrolipoamide in the cytosol. Pyruvate dehydrogenase (lipoamide) (EC 1.2.4.1), encoded by WP_074308214.1 or WP_074317629.1 or (WP_074310368.1 and WP_074315751.1).
- CoA + S-Acetyldihydrolipoamide <-> Acetyl-CoA + Dihydrolipoamide in the cytosol. Pyruvate dehydrogenase (dihydrolipoamide) reversible (EC 2.3.1.12), encoded by WP_074318628.1.

Respiration
- ATP + Diphosphate -> ADP + Inorganic triphosphate in the cytosol. Polyphosphate kinase, encoded by WP_074317690.1.

CoA Biosynthesis
- D-4'-Phosphopantothenate + ATP + L-Cysteine -> N-((R)-4-Phosphopantothenoyl)-L-cysteine + AMP + H+ + Diphosphate in the cytosol. 4'-Phosphopantothenate:L-cysteine ligase (EC 6.3.2.5), encoded by WP_074318578.1.

Vitamin B6 metabolism
- O2 + Pyridoxine -> Hydrogen peroxide + Pyridoxal in the cytosol. Pyridoxine oxidase (EC 1.4.3.5), encoded by WP_084757593.1.

Pyridoxine Metabolism
- 2 Hydrogen peroxide + Pyridoxamine -> 2 H2O + Ammonium + 0.5 O2 + Pyridoxal in the cytosol. Pyridoxal oxidase (EC 1.4.3.5), encoded by WP_084757593.1.

Raffinose Metabolism
- H2O + Raffinose -> D-Fructose + Melibiose in the cytosol. Raffinose hydrolyzing enzyme (EC 3.2.1.26), no gene assigned.

Alternate Carbon source
- H2O + Raffinose -> D-Fructose + Melibiose in the periplasm. Raffinose hydrolase (EC 3.2.1.26), no gene assigned.

Secondary transporters
- H+ [extracellular space] + D-Sorbitol [extracellular space] -> H+ [cytosol] + D-Sorbitol [cytosol]. D sorbitol transport in via proton symport, encoded by WP_074314675.1.

Cofactor Metabolism
- Fe2+ + Sirohydrochlorin 2 -> 2 H+ + Siroheme in the cytosol. SHCHF2, encoded by WP_074313853.1.

Alanine, aspartate and glutamate metabolism
- Pyruvate + L-Serine <-> L-Alanine + Hydroxypyruvate in the cytosol. Serine-pyruvate aminotransferase (EC 2.6.1.51), encoded by WP_074308416.1.

Oxidoreduction of electron transfer metabolites
- H+ + NADPH + Succinyl-CoA <-> CoA + NADP+ + Succinic semialdehyde in the cytosol. Succinyl-coA reductase (NADPH) (EC 1.2.1.76), encoded by WP_074308889.1.

Lipopolysaccharide biosynthesis
- DTDP-L-rhamnose + NADP+ <-> DTDP-4-dehydro-6-deoxy-L-mannose + H+ + NADPH in the cytosol. DTDP-4-dehydrorhamnose reductase (EC 1.1.1.133), encoded by WP_074319341.1.

Cofactor and Prosthetic Group Metabolism
- Hydrogen peroxide + Reduced thioredoxin -> 2 H2O + Oxidized thioredoxin in the cytosol. Hydrogen peroxide reductase (thioredoxin) (EC 1.11.1.16), encoded by (WP_074315548.1 and WP_074317453.1) or (WP_074316526.1 and WP_074317453.1).

Tryptophan metabolism
- 2-Oxoglutarate + L-Tryptophan <-> L-Glutamate + Indolepyruvate in the cytosol. Tryptophan transaminase (EC 2.6.1.27), encoded by WP_074311000.1 or WP_074312977.1 or WP_074315554.1.